Organism: Pelecanus crispus. Proteins placed by automatic annotation (unreviewed entries).

Sub-pathway: acetoacetate from (S)-3-hydroxy-3-methylglutaryl-CoA
Step 1 of 1: hydroxymethylglutaryl-CoA lyase (EC 4.1.3.4). Genes: N334_09552 (A0A091SWI0), N334_13307 (A0A091SXT3)
  (3S)-3-hydroxy-3-methylglutaryl-CoA = acetoacetate + acetyl-CoA [RHEA:24404]

Pathway: (S)-3-hydroxy-3-methylglutaryl-CoA degradation (metabolic intermediate metabolism) in Pelecanus crispus.
